Pinene, camphor and geraniol degradation - Usitatibacter palustris
KEGG pathway upl00907
Organism: Usitatibacter palustris (Prokaryotes > Bacteria > Betaproteobacteria > Usitatibacter)
Projected from a reference pathway through KEGG orthologs, so not all of it need apply to this organism.
Class: Metabolism > Metabolism of terpenoids and polyketides

[Reactions]
3-Hydroxy-3-(4-methylpent-3-en-1-yl)glutaryl-CoA => 7-Methyl-3-oxo-6-octenoyl-CoA. 3-Hydroxy-3-(4-methylpent-3-en-1-yl)glutaryl-CoA <=> 7-Methyl-3-oxo-6-octenoyl-CoA + Acetate (R08090, EC 4.1.3.4). Catalysed by hydroxymethylglutaryl-CoA lyase: yngG (DSM104440_03773).
7-Methyl-3-oxo-6-octenoyl-CoA => 5-Methylhex-4-enoyl-CoA. 7-Methyl-3-oxo-6-octenoyl-CoA + CoA <=> 5-Methylhex-4-enoyl-CoA + Acetyl-CoA (R08091, EC 2.3.1.16). Catalysed by acetyl-CoA acyltransferase: fadA_1 (DSM104440_00139), fadA_2 (DSM104440_00728).
(2E)-5-Methylhexa-2,4-dienoyl-CoA => 3-Hydroxy-5-methylhex-4-enoyl-CoA. (2E)-5-Methylhexa-2,4-dienoyl-CoA + H2O <=> 3-Hydroxy-5-methylhex-4-enoyl-CoA (R08093, EC 4.2.1.17). Catalysed by 3-hydroxyacyl-CoA dehydrogenase / enoyl-CoA hydratase / 3-hydroxybutyryl-CoA epimerase: fadJ_2 (DSM104440_00718).
3-Hydroxy-5-methylhex-4-enoyl-CoA => 5-Methyl-3-oxo-4-hexenoyl-CoA. 3-Hydroxy-5-methylhex-4-enoyl-CoA + NAD+ <=> 5-Methyl-3-oxo-4-hexenoyl-CoA + NADH + H+ (R08094, EC 1.1.1.35). Catalysed by 3-hydroxyacyl-CoA dehydrogenase / enoyl-CoA hydratase / 3-hydroxybutyryl-CoA epimerase: fadJ_2.
5-Methyl-3-oxo-4-hexenoyl-CoA => 3-Methylcrotonyl-CoA. 5-Methyl-3-oxo-4-hexenoyl-CoA + CoA <=> 3-Methylcrotonyl-CoA + Acetyl-CoA (R08095, EC 2.3.1.16). Catalysed by acetyl-CoA acyltransferase: fadA_1, fadA_2.
cis-2-Methyl-5-isopropylhexa-2,5-dienoyl-CoA => 3-Hydroxy-2,6-dimethyl-5-methylene-heptanoyl-CoA. cis-2-Methyl-5-isopropylhexa-2,5-dienoyl-CoA + H2O <=> 3-Hydroxy-2,6-dimethyl-5-methylene-heptanoyl-CoA (R06411, EC 4.2.1.17). Catalysed by 3-hydroxyacyl-CoA dehydrogenase / enoyl-CoA hydratase / 3-hydroxybutyryl-CoA epimerase: fadJ_2.
trans-2-Methyl-5-isopropylhexa-2,5-dienoyl-CoA => 3-Hydroxy-2,6-dimethyl-5-methylene-heptanoyl-CoA. trans-2-Methyl-5-isopropylhexa-2,5-dienoyl-CoA + H2O <=> 3-Hydroxy-2,6-dimethyl-5-methylene-heptanoyl-CoA (R06412, EC 4.2.1.17). Catalysed by 3-hydroxyacyl-CoA dehydrogenase / enoyl-CoA hydratase / 3-hydroxybutyryl-CoA epimerase: fadJ_2.
Links (R)-(+)-Citronellal and Citronellate. (R)-(+)-Citronellal + NAD+ + H2O <=> Citronellate + NADH + H+ (R08087, EC 1.2.1.-). Catalysed by citronellol/citronellal dehydrogenase: DSM104440_01387.
Links (S)-(-)-Citronellal and Citronellate. (S)-(-)-Citronellal + NAD+ + H2O <=> Citronellate + NADH + H+ (R08096, EC 1.2.1.-). Catalysed by citronellol/citronellal dehydrogenase: DSM104440_01387.
Links beta-Citronellol and (R)-(+)-Citronellal. beta-Citronellol + NAD+ <=> (R)-(+)-Citronellal + NADH + H+ (R10125, EC 1.1.1.-). Catalysed by citronellol/citronellal dehydrogenase: DSM104440_01387.
Links (-)-Citronellol and (S)-(-)-Citronellal. (-)-Citronellol + NAD+ <=> (S)-(-)-Citronellal + NADH + H+ (R10126, EC 1.1.1.-). Catalysed by citronellol/citronellal dehydrogenase: DSM104440_01387.
